# Cellular respiration > oxidative phosphorylation > NADH dehydrogenase complex > non-core modules > alpha subcomplex > component NDUFA13

Organism: Daucus carota
Source: MapMan bin assignment (PLAZA 5.0)

Genes assigned to this bin (1):
- DCAR_027363

Identifier: 2.4.1.4.1.10
Parent bin: Cellular respiration > oxidative phosphorylation > NADH dehydrogenase complex > non-core modules > alpha subcomplex
